L-phenylalanine degradation in Jannaschia donghaensis

Class: Amino-acid degradation. Proteins placed by automatic annotation (unreviewed entries).

Other members. Genes: JDO7802_03490 (A0A0M6YNE5)
